Myo-inositol degradation into D-glucuronate in Campylorhamphus procurvoides

Class: Polyol metabolism. Proteins placed by automatic annotation (unreviewed entries).

Sub-pathway: D-glucuronate from myo-inositol
Step 1 of 1: inositol oxygenase (EC 1.13.99.1). Genes: Miox (CAMPRO_R11957, A0A851MNJ9)
  myo-inositol + O2 = D-glucuronate + H2O + H(+) [RHEA:23696]
